# Protein biosynthesis > organelle translation machineries > plastidial ribosome > small subunit proteome > psRPS2 component

Organism: Chondrus crispus
Source: MapMan bin assignment (Mercator4 X4, Ensembl Plants 39)

Genes assigned to this bin (1):
- rps2 (30S ribosomal protein S2)

Identifier: 17.6.2.2.2
Parent bin: Protein biosynthesis > organelle translation machineries > plastidial ribosome > small subunit proteome
